Organism: Atopomonas hussainii. Proteins placed by automatic annotation (unreviewed entries).

Sub-pathway: L-methionine from S-methyl-5-thio-alpha-D-ribose 1-phosphate
Step 1 of 6: S-methyl-5-thioribose-1-phosphate isomerase (EC 5.3.1.23). Genes: mtnA (SAMN05216214_11441, A0A1H7R8L5)
  5-(methylsulfanyl)-alpha-D-ribose 1-phosphate = 5-(methylsulfanyl)-D-ribulose 1-phosphate [RHEA:19989]
  5-deoxy-alpha-D-ribose 1-phosphate = 5-deoxy-D-ribulose 1-phosphate [RHEA:61296]

Pathway: L-methionine biosynthesis via salvage pathway (amino-acid biosynthesis) in Atopomonas hussainii.
